Organism: Miltoncostaea marina SCSIO 60955, genome GCF_018141525.1 (Actinomycetota); 3 of 4 orthologous groups of one pathway present.

- ProB, Glutamate 5-kinase (COG0263; EC 2.7.2.11): ITJ85_RS06680 (WP_217915578.1, 381 aa)
- ProA, Gamma-glutamyl phosphate reductase (COG0014; EC 1.2.1.41): ITJ85_RS05325 (WP_217915318.1, 411 aa), ITJ85_RS06685 (WP_217915579.1, 417 aa)
- ProC, Pyrroline-5-carboxylate reductase (COG0345; EC 1.5.1.2): ITJ85_RS09355 (WP_217912834.1, 268 aa)
Not found in this genome: OCDMu (COG2423)

Pathway or system: Proline biosynthesis.
